EMBL GEMs Fibrobacter succinogenes subsp succinogenes S85: Inorganic Ion Transport and Metabolism
Organism: Fibrobacter succinogenes subsp succinogenes S85
19 reactions and 17 genes.
The model file names no subsystems; reactions are grouped by the subsystem or pathway that their identifiers have in BiGG, VMH, KEGG or MetaCyc, so a group may be only a fragment of its pathway.

- Calcium [cytosol] + Sodium [periplasm] <-> Sodium [cytosol] + Calcium [periplasm]. Calcium / sodium antiporter (1:1), encoded by WP_014545085.1.
- Cadmium [periplasm] -> Cadmium [cytosol]. Cadmium (+2) transport in via permease (no H+), encoded by WP_099045566.1.
- H+ [cytosol] + 2 Chloride [periplasm] -> 2 Chloride [cytosol] + H+ [periplasm]. Chloride transport out via proton antiport (2:1) (periplasm), encoded by WP_015732208.1.
- Co2+ [periplasm] -> Co2+ [cytosol]. Cobalt transport in via permease (no H+), encoded by WP_014545607.1 or WP_099045566.1.
- Cu2+ [periplasm] -> Cu2+ [cytosol]. Copper transport in via permease (no H+), encoded by WP_099045566.1.
- ATP [cytosol] + H2O [cytosol] + Fe2+ [periplasm] -> ADP [cytosol] + Fe2+ [cytosol] + H+ [cytosol] + Phosphate [cytosol]. Iron (II) transport via ABC system (periplasm), encoded by WP_014546349.1.
- Fe2+ [periplasm] -> Fe2+ [cytosol]. Iron (+2) transport in via permease (no H+), encoded by WP_099045566.1.
- ATP [cytosol] + H2O [cytosol] + Fe-enterobactin [periplasm] -> ADP [cytosol] + Fe-enterobactin [cytosol] + H+ [cytosol] + Phosphate [cytosol]. Fe-enterobactin transport via ABC system (periplasm) (EC 3.6.3.34), no gene assigned.
- FADH2 + 2 Fe-enterobactin -> 2 Enterochelin + FAD + 2 Fe2+ + 2 H+ in the cytosol. Fe-enterobactin reduction (Fe(III)-unloading), no gene assigned.
- Enterochelin [periplasm] + H+ [periplasm] -> H+ [cytosol] + Enterochelin [extracellular space]. Enterochelin transport (secretion periplasm), encoded by WP_014546253.1.
- Mn2+ [periplasm] -> Mn2+ [cytosol]. Manganese transport in via permease (no H+), encoded by WP_099045566.1.
- ATP [cytosol] + H2O [cytosol] + Mn2+ [periplasm] -> ADP [cytosol] + H+ [cytosol] + Mn2+ [cytosol] + Phosphate [cytosol]. Manganese Mn2 transport via ABC system periplasm (EC 3.6.3.35), encoded by WP_014545422.1 and WP_014545914.1 and WP_014545916.1.
- ATP [cytosol] + H2O [cytosol] + Molybdate [periplasm] -> ADP [cytosol] + H+ [cytosol] + Molybdate [cytosol] + Phosphate [cytosol]. Molybdate transport via ABC system (periplasm) (EC 3.6.3.29), encoded by WP_012819993.1 and WP_012819994.1 and WP_012819995.1 and WP_012819996.1.
- Sodium [cytosol] + 2 H+ [periplasm] -> 2 H+ [cytosol] + Sodium [periplasm]. Sodium proton antiporter (H:NA is 2) (periplasm), encoded by WP_015731965.1.
- Ammonium [periplasm] <-> Ammonium [cytosol]. Ammonia reversible transport (periplasm), spontaneous (no gene).
- ATP [cytosol] + H2O [cytosol] + Sulfate [periplasm] -> ADP [cytosol] + H+ [cytosol] + Phosphate [cytosol] + Sulfate [cytosol]. Sulfate transport via ABC system (periplasm) (EC 3.6.3.25), encoded by WP_012819993.1 and WP_012819994.1 and WP_012819995.1 and WP_012819996.1.
- ATP [cytosol] + H2O [cytosol] + Thiosulfate [periplasm] -> ADP [cytosol] + H+ [cytosol] + Phosphate [cytosol] + Thiosulfate [cytosol]. Thiosulfate transport via ABC system (periplasm) (EC 3.6.3.25), encoded by WP_012819993.1 and WP_012819994.1 and WP_012819995.1 and WP_012819996.1.
- Zinc [periplasm] -> Zinc [cytosol]. Zinc transport in via permease (no H+), encoded by WP_099045566.1.
- ATP [cytosol] + H2O [cytosol] + Zinc [periplasm] -> ADP [cytosol] + H+ [cytosol] + Phosphate [cytosol] + Zinc [cytosol]. Zinc (Zn+2) transport via ABC system (periplasm) (EC 3.6.3.5), encoded by (WP_012820393.1 and WP_012820394.1 and WP_014547123.1) or (WP_014545422.1 and WP_014545914.1 and WP_014545916.1).